# RBP4
Organism: Macaca mulatta

Receptors in cell-cell communication lists:
1. STRA6: listed by ConnectomeDB2025; inferred from the human pair; PMID 23959802
2. TLR4: listed by ConnectomeDB2025; inferred from the human pair; PMID 33214151